UDP-alpha-D-xylose biosynthesis in Novosphingobium silvae

Class: Nucleotide-sugar biosynthesis. Proteins placed by automatic annotation (unreviewed entries).

Other members. Genes: GR702_17875 (A0A7X4GK25)
